Lipoprotein biosynthesis (signal peptide cleavage) in Pseudomonas brassicae

Class: Protein modification. Proteins placed by automatic annotation (unreviewed entries).

Other members. Genes: lspA (G3436_02530, A0A6B3NRU5)
